Pathway: Biosynthesis of various antibiotics - Candidatus Nitrosoglobus terrae
KEGG pathway ntt00998
Organism: Candidatus Nitrosoglobus terrae (Prokaryotes > Bacteria > other Gammaproteobacteria > Nitrosoglobus)
Projected from a reference pathway through KEGG orthologs, so not all of it need apply to this organism.
Class: Metabolism > Biosynthesis of other secondary metabolites

## Reactions
* Anthraniloyl-CoA => 2-Methylquinolin-4-ol. Anthraniloyl-CoA + 2 Malonyl-CoA <=> 2-Methylquinolin-4-ol + 3 CO2 + 3 CoA (R12049, EC 2.3.1.-). Catalysed by acyl carrier protein: TAO_1044.
* 3-Phosphonopyruvate => Phosphonoacetaldehyde. 3-Phosphonopyruvate <=> Phosphonoacetaldehyde + CO2 (R04053, EC 4.1.1.82). Catalysed by phosphonopyruvate decarboxylase: TAO_1302.
